A KEGG organism pathway
Organism: Varibaculum cambriense (Prokaryotes > Bacteria > Actinomycetota > Varibaculum)
Projected from a reference pathway through KEGG orthologs, so not all of it need apply to this organism.

## Genes
* uvrA (CYK25_004905): excinuclease ABC subunit UvrA [K03701]
* CYK25_000930: 3'-5' exonuclease [K03657; EC 5.6.2.4]
* CYK25_005655: ATP-dependent DNA helicase UvrD2 [K03657; EC 5.6.2.4]
* CYK25_006800: ATP-dependent DNA helicase [K03657; EC 5.6.2.4]
* polA (CYK25_004230): DNA polymerase I [K02335; EC 2.7.7.7]
* CYK25_006400: NAD-dependent DNA ligase LigA [K01972; EC 6.5.1.2]

The pathway described above: Nucleotide excision repair - Varibaculum cambriense
KEGG pathway vcb03420
Class: Genetic Information Processing > Replication and repair
